Limonene and pinene degradation - Rhizobium croatiense
KEGG pathway rct00903
Organism: Rhizobium croatiense (Prokaryotes > Bacteria > Alphaproteobacteria > Rhizobium)
Genes are placed on KEGG's reference pathway by orthology. The organism may not use every step.
Class: Metabolism > Metabolism of terpenoids and polyketides

Reactions:
  (3S,6R)-6-Isopropenyl-3-methyl-2-oxo-oxepanone => (5R)-6-Hydroxy-5-isopropenyl-2-methylhexanoate. (3S,6R)-6-Isopropenyl-3-methyl-2-oxo-oxepanone + H2O <=> (5R)-6-Hydroxy-5-isopropenyl-2-methylhexanoate (R06391, EC 3.1.1.83). Catalysed by epsilon-lactone hydrolase: PYR68_06895.
  (4R,7R)-4-Isopropenyl-7-methyl-2-oxo-oxepanone => (3R)-6-Hydroxy-3-isopropenyl-heptanoate. (4R,7R)-4-Isopropenyl-7-methyl-2-oxo-oxepanone + H2O <=> (3R)-6-Hydroxy-3-isopropenyl-heptanoate (R06390, EC 3.1.1.83). Catalysed by epsilon-lactone hydrolase: PYR68_06895.
  (3S,6S)-6-Isopropenyl-3-methyl-2-oxo-oxepanone => (5S)-6-Hydroxy-5-isopropenyl-2-methylhexanoate. (3S,6S)-6-Isopropenyl-3-methyl-2-oxo-oxepanone + H2O <=> (5S)-6-Hydroxy-5-isopropenyl-2-methylhexanoate (R06393, EC 3.1.1.83). Catalysed by epsilon-lactone hydrolase: PYR68_06895.
  (4S,7R)-4-Isopropenyl-7-methyl-2-oxo-oxepanone => (3S)-6-Hydroxy-3-isopropenyl-heptanoate. (4S,7R)-4-Isopropenyl-7-methyl-2-oxo-oxepanone + H2O <=> (3S)-6-Hydroxy-3-isopropenyl-heptanoate (R06392, EC 3.1.1.83). Catalysed by epsilon-lactone hydrolase: PYR68_06895.
